Organism: Trochodendron aralioides
Source: MapMan bin assignment (PLAZA 5.0)

Genes assigned to this bin (1):
- TAR627G0536

MapMan bin: Protein homeostasis > protein quality control > ER Quality Control (ERQC) machinery > calnexin/calreticulin chaperone system > alpha-1,2 mannosidase (MNS)
Identifier: 19.1.1.1.3
Parent bin: Protein homeostasis > protein quality control > ER Quality Control (ERQC) machinery > calnexin/calreticulin chaperone system
